S-adenosylmethioninamine biosynthesis in Coprinellus micaceus

Class: Amine and polyamine biosynthesis. Proteins placed by automatic annotation (unreviewed entries).

Other members. Genes: FA13DRAFT_1881998 (A0A4Y7TTT4)
